# C5-Branched dibasic acid metabolism - Komagataeibacter saccharivorans
KEGG pathway ksc00660
Organism: Komagataeibacter saccharivorans (Prokaryotes > Bacteria > Alphaproteobacteria > Komagataeibacter)
Genes are placed on KEGG's reference pathway by orthology. The organism may not use every step.
Class: Metabolism > Carbohydrate metabolism

[Isoleucine biosynthesis, pyruvate => 2-oxobutanoate (module M00535, partly present)]
1. Pyruvate => (R)-2-Methylmalate. Reaction R07399. No gene is listed for this step.
2. (R)-2-Methylmalate <=> 2-Methylmaleate. (R)-2-Methylmalate <=> 2-Methylmaleate + H2O (R03896, EC 4.2.1.35). Catalysed by 3-isopropylmalate/(R)-2-methylmalate dehydratase large subunit: leuC (CD178_01971); 3-isopropylmalate/(R)-2-methylmalate dehydratase small subunit: leuD (CD178_01972).
3. 2-Methylmaleate <=> D-erythro-3-Methylmalate. 2-Methylmaleate + H2O <=> D-erythro-3-Methylmalate (R03898, EC 4.2.1.35). Catalysed by 3-isopropylmalate/(R)-2-methylmalate dehydratase large subunit: leuC; 3-isopropylmalate/(R)-2-methylmalate dehydratase small subunit: leuD.
4. D-erythro-3-Methylmalate <=> 2-Oxobutanoate. 2-Oxobutanoate + CO2 + NADH + H+ <=> D-erythro-3-Methylmalate + NAD+ (R00994, EC 1.1.1.85). Catalysed by 3-isopropylmalate dehydrogenase: leuB (CD178_01973).

[Further reactions]
* Pyruvate => (S)-2-Acetolactate. (S)-2-Acetolactate + CO2 <=> 2 Pyruvate (R00226, EC 2.2.1.6). Catalysed by acetolactate synthase I/II/III large subunit: budB (CD178_01416), ilvI (CD178_01208); acetolactate synthase I/III small subunit: ilvH (CD178_01209).
* (S)-2-Acetolactate => (R)-Acetoin. (S)-2-Acetolactate <=> (R)-Acetoin + CO2 (R02948, EC 4.1.1.5). Catalysed by acetolactate decarboxylase: alsD (CD178_01415).
* Itaconate <=> Itaconyl-CoA. ATP + Itaconate + CoA <=> ADP + Orthophosphate + Itaconyl-CoA (R02404, EC 6.2.1.5). Catalysed by succinyl-CoA synthetase alpha subunit: sucD (CD178_00163); succinyl-CoA synthetase beta subunit: sucC (CD178_00162).

[Compounds on the reference map, across all species]
Pyruvate; Acetyl-CoA; L-Glutamate; 2-Oxoglutarate; Acetate; Glyoxylate; Propanoyl-CoA; 2-Oxobutanoate; cis-Aconitate; Itaconate; Itaconyl-CoA; 4-Methylene-L-glutamate; (R)-Acetoin; (3S)-Citramalyl-CoA; 4-Methylene-L-glutamine; Mesaconate; 2-Methylmaleate; trans-Aconitate; (R)-2-Methylmalate; (S)-2-Methylmalate; 2-Hydroxyglutarate; Propanoyl phosphate; L-threo-3-Methylaspartate; (S)-2-Acetolactate; L-erythro-3-Methylmalyl-CoA; 2-Methylfumaryl-CoA; L-threo-3-Methylmalate; Methyloxaloacetate; D-threo-3-Methylmalate; D-erythro-3-Methylmalate; Parapyruvate; 4-Hydroxy-4-methylglutamate; 4-Methylene-2-oxoglutarate; 4-Methyl-L-glutamate; 2-Hydroxyparaconate

[Related pathways]
* Glycolysis / Gluconeogenesis; Citrate cycle (TCA cycle); Alanine, aspartate and glutamate metabolism; Valine, leucine and isoleucine biosynthesis; Pyruvate metabolism; Propanoate metabolism; Nicotinate and nicotinamide metabolism
